Organism: Galdieria sulphuraria
Source: MapMan bin assignment (Mercator4 X4, Ensembl Plants 39)

Ferrochelatase (1):
Gasu_58560

Oxygenase (1):
- Gasu_19790 (heme oxygenase)

Phytochromobilin synthase (1):
- Gasu_58250 (phycoerythrobilin:ferredoxin oxidoreductase)

MapMan bin: Coenzyme metabolism > tetrapyrrol biosynthesis > heme synthesis and modification
Identifier: 7.12.5
Parent bin: Coenzyme metabolism > tetrapyrrol biosynthesis
Child terms with annotated genes: Coenzyme metabolism > tetrapyrrol biosynthesis > heme synthesis and modification > ferrochelatase (1); Coenzyme metabolism > tetrapyrrol biosynthesis > heme synthesis and modification > heme oxygenase (1); Coenzyme metabolism > tetrapyrrol biosynthesis > heme synthesis and modification > phytochromobilin synthase (1)
